# Styrene degradation - Pseudarthrobacter chlorophenolicus
KEGG pathway ach00643
Organism: Pseudarthrobacter chlorophenolicus (Prokaryotes > Bacteria > Actinomycetota > Pseudarthrobacter)
Projected from a reference pathway through KEGG orthologs, so not all of it need apply to this organism.
Class: Metabolism > Xenobiotics biodegradation and metabolism

## Reactions
  Acrylamide => Acrylic acid. Acrylic acid + Ammonia <=> Acrylamide + H2O (R05551, EC 3.5.1.4). Catalysed by amidase: Achl_0058, Achl_0280, Achl_1123.
  3-Vinylcatechol => 2-Hydroxy-6-oxoocta-2,4,7-trienoate. 3-Vinylcatechol + Oxygen <=> 2-Hydroxy-6-oxoocta-2,4,7-trienoate (R05404, EC 1.13.11.2). Catalysed by catechol 2,3-dioxygenase: Achl_3544; catechol 2,3-dioxygenase: Achl_2225.
  2-Phenylacetamide => Phenylacetic acid. 2-Phenylacetamide + H2O <=> Phenylacetic acid + Ammonia (R02540, EC 3.5.1.4). Catalysed by amidase: Achl_0058, Achl_0280, Achl_1123.
